Organism: Populus trichocarpa
Source: PlantGSEA

Genes (4):
- Potri.004G157200
- Potri.008G020000
- Potri.009G118900
- Potri.010G239300

Set: KEGG_SMALL_SUBUNIT_RIBOSOMAL_PROTEIN_S25E
small subunit ribosomal protein S25e
